Proline degradation in Microbacteriaceae bacterium SG E 30 P1

Genome GCA_020535405.1 (Actinomycetota); 2 of 2 orthologous groups present.

- AdhE, Succinate-semialdehyde dehydrogenase (COG1012; EC 1.2.1.16): LH407_02030 (UDF13653.1, 285 aa), LH407_02035 (UDF13654.1, 480 aa), LH407_02260 (UDF13699.1, 477 aa), LH407_03050 (UDF13849.1, 515 aa), LH407_03065 (UDF13852.1, 146 aa), LH407_03330 (UDF13903.1, 497 aa), LH407_07995 (UDF12109.1, 1156 aa), LH407_08450 (UDF12195.1, 458 aa), LH407_10205 (UDF12523.1, 488 aa), LH407_11065 (UDF12690.1, 453 aa)
  (1) succinate semialdehyde + NADP(+) + H2O = succinate + NADPH + 2 H(+). (2) succinate semialdehyde + NAD(+) + H2O = succinate + NADH + 2 H(+)
- PutA, Proline dehydrogenase (COG0506; EC 1.5.5.2): LH407_07995 (UDF12109.1, 1156 aa)
  L-proline + a quinone = (S)-1-pyrroline-5-carboxylate + a quinol + H(+)
